Pathway: Biotin metabolism - Stutzerimonas balearica
KEGG pathway pbm00780
Organism: Stutzerimonas balearica (Prokaryotes > Bacteria > other Gammaproteobacteria > Stutzerimonas)
The steps and any description are KEGG's general ones. This genome's genes are matched to them by orthology.
Class: Metabolism > Metabolism of cofactors and vitamins

## Pimeloyl-ACP biosynthesis, BioC-BioH pathway, malonyl-ACP => pimeloyl-ACP (module M00572, complete in this genome)
1. Malonyl-[acyl-carrier protein] => Malonyl-[acp] methyl ester. S-Adenosyl-L-methionine + Malonyl-[acyl-carrier protein] <=> S-Adenosyl-L-homocysteine + Malonyl-[acp] methyl ester (R09543, EC 2.1.1.197). Catalysed by malonyl-CoA O-methyltransferase: CL52_18560.
2. Malonyl-[acp] methyl ester => 3-Ketoglutaryl-[acp] methyl ester. Malonyl-[acp] methyl ester + Malonyl-[acyl-carrier protein] <=> 3-Ketoglutaryl-[acp] methyl ester + CO2 + Acyl-carrier protein (R10115, EC 2.3.1.179, 2.3.1.41). Catalysed by 3-oxoacyl-[acyl-carrier-protein] synthase I: CL52_08370; 3-oxoacyl-[acyl-carrier-protein] synthase II: CL52_07320.
3. 3-Ketoglutaryl-[acp] methyl ester => 3-Hydroxyglutaryl-[acp] methyl ester. 3-Ketoglutaryl-[acp] methyl ester + NADPH + H+ <=> 3-Hydroxyglutaryl-[acp] methyl ester + NADP+ (R10116, EC 1.1.1.100). Catalysed by 3-oxoacyl-[acyl-carrier protein] reductase: CL52_00660, fabG (CL52_07310), fabG (CL52_05305).
4. 3-Hydroxyglutaryl-[acp] methyl ester => Enoylglutaryl-[acp] methyl ester. 3-Hydroxyglutaryl-[acp] methyl ester <=> Enoylglutaryl-[acp] methyl ester + H2O (R10117, EC 4.2.1.59). Catalysed by 3-hydroxyacyl-[acyl-carrier-protein] dehydratase: CL52_12950.
5. Enoylglutaryl-[acp] methyl ester => Glutaryl-[acp] methyl ester. Enoylglutaryl-[acp] methyl ester + NADPH + H+ <=> Glutaryl-[acp] methyl ester + NADP+ (R10118, EC 1.3.1.10). Catalysed by enoyl-[acyl-carrier protein] reductase I: CL52_08895.
6. Glutaryl-[acp] methyl ester => 3-Ketopimeloyl-[acp] methyl ester. Glutaryl-[acp] methyl ester + Malonyl-[acyl-carrier protein] <=> 3-Ketopimeloyl-[acp] methyl ester + CO2 + Acyl-carrier protein (R10119, EC 2.3.1.179, 2.3.1.41). Catalysed by 3-oxoacyl-[acyl-carrier-protein] synthase I: CL52_08370; 3-oxoacyl-[acyl-carrier-protein] synthase II: CL52_07320.
7. 3-Ketopimeloyl-[acp] methyl ester => 3-Hydroxypimeloyl-[acp] methyl ester. 3-Ketopimeloyl-[acp] methyl ester + NADPH + H+ <=> 3-Hydroxypimeloyl-[acp] methyl ester + NADP+ (R10120, EC 1.1.1.100). Catalysed by 3-oxoacyl-[acyl-carrier protein] reductase: CL52_00660, fabG.
8. 3-Hydroxypimeloyl-[acp] methyl ester => Enoylpimeloyl-[acp] methyl ester. 3-Hydroxypimeloyl-[acp] methyl ester <=> Enoylpimeloyl-[acp] methyl ester + H2O (R10121, EC 4.2.1.59). Catalysed by 3-hydroxyacyl-[acyl-carrier-protein] dehydratase: CL52_12950.
9. Enoylpimeloyl-[acp] methyl ester => Pimeloyl-[acyl-carrier protein] methyl ester. Enoylpimeloyl-[acp] methyl ester + NADPH + H+ <=> Pimeloyl-[acyl-carrier protein] methyl ester + NADP+ (R10122, EC 1.3.1.10). Catalysed by enoyl-[acyl-carrier protein] reductase I: CL52_08895.
10. Pimeloyl-[acyl-carrier protein] methyl ester => Pimeloyl-[acyl-carrier protein]. Pimeloyl-[acyl-carrier protein] methyl ester + H2O <=> Pimeloyl-[acyl-carrier protein] + Methanol (R09725, EC 3.1.1.85). Catalysed by pimeloyl-[acyl-carrier protein] methyl ester esterase: CL52_18565.

## Biotin biosynthesis, pimeloyl-ACP/CoA => biotin (module M00123, complete in this genome)
1. Pimeloyl-[acyl-carrier protein] => 8-Amino-7-oxononanoate. Pimeloyl-[acyl-carrier protein] + L-Alanine <=> 8-Amino-7-oxononanoate + Acyl-carrier protein + CO2 (R10124, EC 2.3.1.47). Catalysed by 8-amino-7-oxononanoate synthase: CL52_18570.
2. New starting compound: Pimeloyl-CoA => 8-Amino-7-oxononanoate. Pimeloyl-CoA + L-Alanine <=> 8-Amino-7-oxononanoate + CoA + CO2 (R03210, EC 2.3.1.47). Catalysed by 8-amino-7-oxononanoate synthase: CL52_18570.
3. 8-Amino-7-oxononanoate => 7,8-Diaminononanoate. S-Adenosyl-L-methionine + 8-Amino-7-oxononanoate <=> S-Adenosyl-4-methylthio-2-oxobutanoate + 7,8-Diaminononanoate (R03231, EC 2.6.1.62). Catalysed by adenosylmethionine---8-amino-7-oxononanoate aminotransferase: CL52_18945.
4. 7,8-Diaminononanoate => Dethiobiotin. ATP + 7,8-Diaminononanoate + CO2 <=> ADP + Orthophosphate + Dethiobiotin (R03182, EC 6.3.3.3). Catalysed by dethiobiotin synthetase: CL52_18555.
5. Dethiobiotin => Biotin. Dethiobiotin + Sulfur donor + 2 S-Adenosyl-L-methionine + 2 e- + 2 H+ <=> Biotin + 2 L-Methionine + 2 5'-Deoxyadenosine (R01078, EC 2.8.1.6). Catalysed by biotin synthase: CL52_18575.

## Further reactions
* 8-Amino-7-(carboxyamino)nonanoate => Dethiobiotin. 8-Amino-7-(carboxyamino)nonanoate + ATP <=> Dethiobiotin + ADP + Orthophosphate (R12934, EC 6.3.3.3). Catalysed by dethiobiotin synthetase: CL52_18555.

## Modules complete in this genome
* Biotin biosynthesis, pimeloyl-ACP/CoA => biotin (M00123)
* Pimeloyl-ACP biosynthesis, BioC-BioH pathway, malonyl-ACP => pimeloyl-ACP (M00572)
